Organism: Pistricoccus aurantiacus. Proteins placed by automatic annotation (unreviewed entries).

Sub-pathway: CMP-3-deoxy-D-manno-octulosonate from 3-deoxy-D-manno-octulosonate and CTP
Step 1 of 1: 3-deoxy-manno-octulosonate cytidylyltransferase (EC 2.7.7.38). Genes: kdsB (FGL86_14480, A0A5B8SX82)
  3-deoxy-alpha-D-manno-oct-2-ulosonate + CTP = CMP-3-deoxy-beta-D-manno-octulosonate + diphosphate [RHEA:23448]

Pathway: CMP-3-deoxy-D-manno-octulosonate biosynthesis (nucleotide-sugar biosynthesis) in Pistricoccus aurantiacus.
